MSTN
Organism: Pan troglodytes
Protein name: Growth/differentiation factor 8

Receptors in cell-cell communication lists:
1. ACVR1B: listed by ConnectomeDB2025; inferred from the human pair; PMID 14517293
2. ACVR2A: listed by ConnectomeDB2025; inferred from the human pair; PMID 11459935, 25641196
3. ACVR2B: listed by ConnectomeDB2025; inferred from the human pair; PMID 11459935, 14517293, 25641196
4. TGFBR1: listed by ConnectomeDB2025; inferred from the human pair; PMID 25641196